Pathway: Nucleotide excision repair - Bradyrhizobium betae
KEGG pathway bbet03420
Organism: Bradyrhizobium betae (Prokaryotes > Bacteria > Alphaproteobacteria > Bradyrhizobium)
The steps and any description are KEGG's general ones. This genome's genes are matched to them by orthology.
Class: Genetic Information Processing > Replication and repair

Genes
* F8237_03610: DEAD/DEAH box helicase [K03723; EC 5.6.2.4]
* mfd (F8237_32370): transcription-repair coupling factor [K03723; EC 5.6.2.4]
* uvrA (F8237_24500): excinuclease ABC subunit A [K03701]
* uvrA (F8237_32085): excinuclease ABC subunit UvrA [K03701]
* uvrB (F8237_09825): excinuclease ABC subunit UvrB [K03702]
* uvrC (F8237_10075): excinuclease ABC subunit UvrC [K03703]
* F8237_23975: AAA family ATPase [K03657; EC 5.6.2.4]
* F8237_28845: ATP-dependent helicase [K03657; EC 5.6.2.4]
* polA (F8237_12625): DNA polymerase I [K02335; EC 2.7.7.7]
* ligA (F8237_23790): NAD-dependent DNA ligase LigA [K01972; EC 6.5.1.2]
